# Drug metabolism - other enzymes - Gordonia abscondita MP11Mi
KEGG pathway gabs00983
Organism: Gordonia abscondita MP11Mi
Projected from a reference pathway through KEGG orthologs, so not all of it need apply to this organism.
Only part of this genome's gene assignments is listed here.
Class: Metabolism > Xenobiotics biodegradation and metabolism

[Reactions]
6-Methylmercaptopurine => 6-Methylthiopurine 5'-monophosphate ribonucleotide. 6-Methylmercaptopurine + 5-Phospho-alpha-D-ribose 1-diphosphate <=> 6-Methylthiopurine 5'-monophosphate ribonucleotide + Diphosphate (R08238, EC 2.4.2.8). Catalysed by hypoxanthine phosphoribosyltransferase: hpt (MP11Mi_09190).
Mercaptopurine (INN) => 6-Thioinosine-5'-monophosphate. 6-Mercaptopurine + 5-Phospho-alpha-D-ribose 1-diphosphate <=> 6-Thioinosine-5'-monophosphate + Diphosphate (R08237, EC 2.4.2.8). Catalysed by hypoxanthine phosphoribosyltransferase: hpt.
6-Thioxanthine 5'-monophosphate => 6-Thioguanosine monophosphate. 6-Thioxanthine 5'-monophosphate + ATP + L-Glutamine + H2O <=> 6-Thioguanosine monophosphate + AMP + Diphosphate + L-Glutamate (R08244, EC 6.3.5.2). Catalysed by GMP synthase (glutamine-hydrolysing): guaA (MP11Mi_03260).
Tioguanine (INN) => 6-Thioguanosine monophosphate. Thioguanine + 5-Phospho-alpha-D-ribose 1-diphosphate <=> 6-Thioguanosine monophosphate + Diphosphate (R08245, EC 2.4.2.8). Catalysed by hypoxanthine phosphoribosyltransferase: hpt.
